# Spliceosome - Cyprinodon variegatus (sheepshead minnow)
KEGG pathway cvg03040
Organism: Cyprinodon variegatus (sheepshead minnow) (Eukaryotes > Animals > Fishes > other Teleostei)
The steps and any description are KEGG's general ones. This genome's genes are matched to them by orthology.
Class: Genetic Information Processing > Transcription

Genes
  107083771: heat shock cognate 71 kDa protein-like [K03283]
  hspa1b (107087461): heat shock 70 kDa protein [K03283]
  hsc70 (107100718): heat shock cognate 71 kDa protein-like [K03283]
  hspa8 (107102697): heat shock cognate 71 kDa protein [K03283]
  snw1 (107097832): SNW domain-containing protein 1 [K06063]
  ppie (107096415): peptidyl-prolyl cis-trans isomerase E [K09564; EC 5.2.1.8]
  ppih (107086628): peptidyl-prolyl cis-trans isomerase H [K09567; EC 5.2.1.8]
  prpf19 (107088243): pre-mRNA-processing factor 19 [K10599; EC 2.3.2.27]
  snrpb (107103549): small nuclear ribonucleoprotein B and B' [K11086]
  snrpd1 (107092457): small nuclear ribonucleoprotein D1 [K11087]
  snrpd3l (107100154): small nuclear ribonucleoprotein D3 [K11088]
  snrpa (107081918): U1 small nuclear ribonucleoprotein A [K11091]
  snrpa1 (107098714): U2 small nuclear ribonucleoprotein A' [K11092]
  snrnp70 (107100322): U1 small nuclear ribonucleoprotein 70kDa [K11093]
  snrpb2 (107094924): U2 small nuclear ribonucleoprotein B'' [K11094]
  snrpc (107089140): U1 small nuclear ribonucleoprotein C [K11095]
  107081054: small nuclear ribonucleoprotein Sm D2 [K11096]
  snrpe (107085120): small nuclear ribonucleoprotein E [K11097]
  snrpf (107085214): small nuclear ribonucleoprotein F [K11098]
  snrpg (107093808): small nuclear ribonucleoprotein G [K11099]
  sart1 (107090477): U4/U6.U5 tri-snRNP-associated protein 1 [K11984]
  lsm2 (107088664): U6 snRNA-associated Sm-like protein LSm2 [K12621]
  lsm3 (107100835): U6 snRNA-associated Sm-like protein LSm3 [K12622]
  lsm4 (107088255): U6 snRNA-associated Sm-like protein LSm4 [K12623]
  107098670: U6 snRNA-associated Sm-like protein LSm4 [K12623]
  lsm5 (107089420): U6 snRNA-associated Sm-like protein LSm5 [K12624]
  lsm6 (107097357): U6 snRNA-associated Sm-like protein LSm6 [K12625]
  lsm7 (107100655): U6 snRNA-associated Sm-like protein LSm7 [K12626]
  lsm8 (107089061): U6 snRNA-associated Sm-like protein LSm8 [K12627]
  prpf4 (107098046): U4/U6 small nuclear ribonucleoprotein PRP4 [K12662]
  107102266: U4/U6 small nuclear ribonucleoprotein PRP4 [K12662]
  ppil1 (107100108): peptidyl-prolyl cis-trans isomerase-like 1 [K12733; EC 5.2.1.8]
  hnrnpa3 (107085758): heterogeneous nuclear ribonucleoprotein A1/A3 [K12741]
  107091875: heterogeneous nuclear ribonucleoprotein A1/A3 [K12741]
  ddx46 (107090689): probable ATP-dependent RNA helicase DDX46 isoform X1 [K12811; EC 5.6.2.7]
  dhx16 (107097871): putative pre-mRNA-splicing factor ATP-dependent RNA helicase DHX16 [K12813; EC 5.6.2.6]
  dhx38 (107090673): pre-mRNA-splicing factor ATP-dependent RNA helicase PRP16 isoform X1 [K12815; EC 5.6.2.6]
  cdc40 (107086050): pre-mRNA-processing factor 17 [K12816]
  prpf18 (107089246): pre-mRNA-splicing factor 18 [K12817]
  dhx8 (107093207): ATP-dependent RNA helicase DHX8 [K12818; EC 5.6.2.6]
  slu7 (107101554): pre-mRNA-processing factor SLU7 [K12819]
  dhx15 (107097700): pre-mRNA-splicing factor ATP-dependent RNA helicase DHX15 [K12820; EC 5.6.2.6]
  prpf40a (107087148): pre-mRNA-processing factor 40 [K12821]
  rbm25b (107080839): RNA-binding protein 25 [K12822]
  107103205: RNA-binding protein 25 [K12822]
  107100576: probable ATP-dependent RNA helicase DDX5 [K12823; EC 5.6.2.7]
  ddx5 (107104618): probable ATP-dependent RNA helicase DDX5 isoform X1 [K12823; EC 5.6.2.7]
  tcerg1b (107084220): transcription elongation regulator 1 [K12824]
  sf3a1 (107092769): splicing factor 3A subunit 1 [K12825]
  sf3a2 (107096952): splicing factor 3A subunit 2 [K12826]
  sf3a3 (107081046): splicing factor 3A subunit 3 [K12827]
  sf3b1 (107095705): splicing factor 3B subunit 1 [K12828]
  sf3b2 (107103871): splicing factor 3B subunit 2 [K12829]
  sf3b3 (107090428): splicing factor 3B subunit 3 [K12830]
  sf3b4 (107088357): splicing factor 3B subunit 4 [K12831]
  sf3b5 (107091704): splicing factor 3B subunit 5 [K12832]
  sf3b6 (107103226): pre-mRNA branch site protein p14 [K12833]
  phf5a (107091047): PHD finger-like domain-containing protein 5A [K12834]
  ddx42 (107084802): ATP-dependent RNA helicase DDX42 isoform X1 [K12835; EC 5.6.2.7]
  u2af2a (107082263): splicing factor U2AF 65 kDa subunit [K12837]
  107091758: splicing factor U2AF 65 kDa subunit [K12837]
  puf60 (107098254): poly(U)-binding-splicing factor PUF60 [K12838]
  107105121: poly(U)-binding-splicing factor PUF60 [K12838]
  smndc1 (107093569): survival of motor neuron-related-splicing factor 30 [K12839]
  rbm17 (107096224): splicing factor 45 [K12840]
  cherp (107098433): calcium homeostasis endoplasmic reticulum protein [K12841]
  zgc:163098 (107089850): U2-associated protein SR140 [K12842]
  u2surp (107094584): U2-associated protein SR140 [K12842]
  prpf3 (107088776): U4/U6 small nuclear ribonucleoprotein PRP3 [K12843]
  prpf31 (107088814): U4/U6 small nuclear ribonucleoprotein PRP31 [K12844]
  snu13 (107099871): U4/U6 small nuclear ribonucleoprotein SNU13 [K12845]
  snrnp27 (107098559): U4/U6.U5 tri-snRNP-associated protein 3 [K12846]
  usp39 (107087293): U4/U6.U5 tri-snRNP-associated protein 2 [K12847]
  zmat2 (107090567): U4/U6.U5 tri-snRNP component SNU23 [K12848]
  prpf38a (107095468): pre-mRNA-splicing factor 38A [K12849]
  prpf38b (107092316): pre-mRNA-splicing factor 38B [K12850]
  eftud2 (107084828): 116 kDa U5 small nuclear ribonucleoprotein component [K12852]
  snrnp200 (107104631): U5 small nuclear ribonucleoprotein 200 kDa helicase [K12854; EC 5.6.2.6]
  prpf6 (107087609): pre-mRNA-processing factor 6 [K12855]
  prpf8 (107095024): pre-mRNA-processing factor 8 [K12856]
  snrnp40 (107083248): Prp8 binding protein [K12857]
  ddx23 (107090279): probable ATP-dependent RNA helicase DDX23 [K12858; EC 5.6.2.7]
  txnl4a (107096324): U5 snRNP protein, DIM1 family [K12859]
  107081129: pre-mRNA-splicing factor CDC5/CEF1 [K12860]
  cdc5l (107099466): pre-mRNA-splicing factor CDC5/CEF1 [K12860]
  bcas2 (107092890): pre-mRNA-splicing factor SPF27 [K12861]
  plrg1 (107094910): pleiotropic regulator 1 [K12862]
  cwc15 (107098233): protein CWC15 [K12863]
  ctnnbl1 (107088330): beta-catenin-like protein 1 [K12864]
  pqbp1 (107095958): polyglutamine-binding protein 1 [K12865]
  wbp11 (107104614): WW domain-binding protein 11 [K12866]
  xab2 (107083041): pre-mRNA-splicing factor SYF1 [K12867]
  syf2 (107096423): pre-mRNA-splicing factor SYF2 [K12868]
  crnkl1 (107087428): crooked neck [K12869]
  isy1 (107103552): pre-mRNA-splicing factor ISY1 [K12870]
  rbm22 (107094998): pre-mRNA-splicing factor RBM22/SLT11 [K12872]
  107093095: bud site selection protein 31 [K12873]
  bud31 (107104200): bud site selection protein 31 [K12873]
  aqr (107094906): intron-binding protein aquarius [K12874]
  acin1a (107087714): apoptotic chromatin condensation inducer in the nucleus [K12875]
  acin1b (107102485): apoptotic chromatin condensation inducer in the nucleus [K12875]
  rbm8a (107089705): RNA-binding protein 8A [K12876]
  magoh (107091703): protein mago nashi [K12877]
  thoc1 (107081716): THO complex subunit 1 [K12878]
  thoc2 (107101003): THO complex subunit 2 [K12879]
  thoc3 (107087637): THO complex subunit 3 [K12880]
  alyref (107085474): THO complex subunit 4 [K12881]
  alyref (107087450): THO complex subunit 4 [K12881]
  ncbp1 (107082143): nuclear cap-binding protein subunit 1 [K12882]
  ncbp2 (107096580): nuclear cap-binding protein subunit 2 [K12883]
  rbmx (107089278): heterogeneous nuclear ribonucleoprotein G [K12885]
  hnrnpk (107084456): heterogeneous nuclear ribonucleoprotein K [K12886]
  hnrpkl (107088984): heterogeneous nuclear ribonucleoprotein K [K12886]
  hnrnpm (107100983): heterogeneous nuclear ribonucleoprotein M [K12887]
  hnrnpub (107095679): heterogeneous nuclear ribonucleoprotein U [K12888]
  srsf2a (107089481): serine/arginine-rich splicing factor 2/8 [K12891]
  srsf3b (107085645): serine/arginine-rich splicing factor 3 [K12892]
  srsf5a (107091416): serine/arginine-rich splicing factor 5 [K12893]
  srsf5b (107093669): serine/arginine-rich splicing factor 5-like [K12893]
  srsf7 (107082682): serine/arginine-rich splicing factor 7 [K12896]
  srsf7a (107092507): serine/arginine-rich splicing factor 7 [K12896]
  tra2b (107087144): transformer-2 protein [K12897]
  tra2a (107096185): transformer-2 protein [K12897]
  srsf10 (107101101): serine/arginine-rich splicing factor 10 [K12900]
  eif4a3 (107082663): eukaryotic initiation factor 4A-III [K13025; EC 5.6.2.7]
  sf1 (107102643): splicing factor 1 [K13095]
  taf15 (107103138): RNA-binding protein FUS [K13098]
  gpkow (107095957): G patch domain and KOW motifs-containing protein [K13101]
  bud13 (107098498): pre-mRNA-splicing factor CWC26 [K13106]
  rbmx2 (107099006): RNA-binding motif protein, X-linked 2 [K13107]
  snip1 (107084662): smad nuclear-interacting protein 1 [K13108]
  thoc5 (107083657): THO complex subunit 5 [K13174]
  thoc6 (107097657): THO complex subunit 6 [K13175]
  thoc7 (107104749): THO complex subunit 7 [K13176]
  casc3 (107085268): protein CASC3 [K14323]
  srsf9 (107091295): serine/arginine-rich splicing factor 9 [K21123]
  cwc25 (107085475): pre-mRNA-splicing factor CWC25 [K28450]
  yju2 (107104294): splicing factor YJU2 [K28527]
